Protoporphyrin-IX biosynthesis in Lujinxingia litoralis

Class: Porphyrin-containing compound metabolism. Proteins placed by automatic annotation (unreviewed entries).

Sub-pathway: 5-aminolevulinate from L-glutamyl-tRNA(Glu)
Step 1 of 2: glutamyl-tRNA reductase (EC 1.2.1.70). Genes: hemA (DL240_03830, A0A328CCG4)
  (S)-4-amino-5-oxopentanoate + tRNA(Glu) + NADP(+) = L-glutamyl-tRNA(Glu) + NADPH + H(+) [RHEA:12344]
Step 2 of 2: glutamate-1-semialdehyde 2,1-aminomutase (EC 5.4.3.8). Genes: hemL (DL240_03865, A0A328C9P7)
  (S)-4-amino-5-oxopentanoate = 5-aminolevulinate [RHEA:14265]

Sub-pathway: coproporphyrinogen-III from 5-aminolevulinate
Step 1 of 4: porphobilinogen synthase (EC 4.2.1.24). Genes: DL240_03855 (A0A328CA58)
  2 5-aminolevulinate = porphobilinogen + 2 H2O + H(+) [RHEA:24064]
Step 2 of 4: hydroxymethylbilane synthase (EC 2.5.1.61). Genes: hemC (DL240_03835, A0A328CDB2)
  4 porphobilinogen + H2O = hydroxymethylbilane + 4 NH4(+) [RHEA:13185]
Step 4 of 4: uroporphyrinogen decarboxylase (EC 4.1.1.37). Genes: hemE (DL240_03845, A0A328CEI8)
  uroporphyrinogen III + 4 H(+) = coproporphyrinogen III + 4 CO2 [RHEA:19865]
